7-cyano-7-deazaguanine biosynthesis in Rubrobacter radiotolerans

Class: Purine metabolism. Proteins placed by automatic annotation (unreviewed entries).

Member: 6-carboxytetrahydropterin synthase (EC 4.1.2.50). Genes: RradSPS_2120 (A0A023X4X8)
  7,8-dihydroneopterin 3'-triphosphate + H2O = 6-carboxy-5,6,7,8-tetrahydropterin + triphosphate + acetaldehyde + 2 H(+) [RHEA:27966]
